Protein lipoylation via exogenous pathway in Phocicoccus pinnipedialis

Class: Protein modification. Proteins placed by automatic annotation (unreviewed entries).

Sub-pathway: protein N(6)-(lipoyl)lysine from lipoate
Step 1 of 2: lipoate--protein ligase (EC 6.3.1.20). Genes: lplJ_2 (JEOPIN946_01532, A0A6V7RLR8)
  L-lysyl-[lipoyl-carrier protein] + (R)-lipoate + ATP = N(6)-[(R)-lipoyl]-L-lysyl-[lipoyl-carrier protein] + AMP + diphosphate + H(+) [RHEA:49288]
